neolacto-series glycosphingolipids biosynthesis

Organism: Homo sapiens
Source: HumanCyc (gene list; steps from MetaCyc)
The source copy stores no step order; order and directions below are inferred from shared metabolites.

Steps:
1. UDP-α-D-glucose + an N-acylsphingosine => a β-D-glucosyl-N-acylsphingosine + UDP + H+ (EC 2.4.1.80; CERAMIDE-GLUCOSYLTRANSFERASE-RXN)
   enzyme: ceramide glucosyltransferase, encoded by UGCG; located in membrane, endoplasmic reticulum, cytoplasm, extracellular space
2. UDP-α-D-galactose + a β-D-glucosyl-N-acylsphingosine => a lactosylceramide + H+ + UDP (EC 2.4.1.274; RXN-12119)
   enzyme: glucosylceramide β-1,4-galactosyltransferase, encoded by B4GALT6
3. UDP-N-acetyl-α-D-glucosamine + a lactosylceramide => a lactotriaosylceramide + UDP + H+ (EC 2.4.1.206; 2.4.1.206-RXN)
   enzyme: lactosylceramide 1,3-N-acetyl-β-D-glucosaminyltransferase, encoded by B3GNT5; located in membrane
4. UDP-α-D-galactose + a lactotriaosylceramide => a neolactotetraosylceramide + UDP + H+ (EC 2.4.1.275; RXN-12229)
   enzyme: lactotriaosylceramide β-1,4-galactosyltransferase, encoded by B4GALT3, B4GALT1; located in membrane, Golgi apparatus
   enzyme: lactotriaosylceramide β-1,4-galactosyltransferase, encoded by B4GALT4
5. UDP-N-acetyl-α-D-glucosamine + a neolactotetraosylceramide => a neolactopentaosylceramide + UDP + H+ (EC 2.4.1.149; 2.4.1.163-RXN)
   enzyme: neolactotetraosylceramide β-1,3-galactosyltransferase, encoded by B3GNT2; cofactors: Mn2+; located in membrane, Golgi apparatus
6. UDP-α-D-galactose + a neolactopentaosylceramide => a neolactohexaosylceramide + UDP + H+ (EC 2.4.1.275; RXN-18306)
   enzyme: neolactopentaosylceramide β-1,4-galactosyltransferase, encoded by B4GALT2, B4GALT1; located in membrane, Golgi apparatus
   enzyme: neolactopentaosylceramide β-1,4-galactosyltransferase, encoded by B4GALT4
7. UDP-N-acetyl-α-D-glucosamine + a neolactohexaosylceramide => a neolactoheptaosylceramide + UDP + H+ (EC 2.4.1.149; RXN-18307)
   enzyme: neolactohexaosylceramide β-1,3-galactosyltransferase, encoded by B3GNT2; cofactors: Mn2+; located in membrane, Golgi apparatus
8. UDP-α-D-galactose + a neolactoheptaosylceramide => a neolactooctaosylceramide + UDP + H+ (EC 2.4.1.275; RXN-18308)
   enzyme: neolactoheptaosylceramide β-1,4-galactosyltransferase, encoded by B4GALT1; located in membrane, Golgi apparatus
9. CMP-N-acetyl-β-neuraminate + a neolactooctaosylceramide => a sialyl-(2,3)-neolactoheptaosylceramide + CMP + H+ (EC 2.4.3.6; RXN-18311)
   enzyme: neolactooctaosylceramide alpha-2,3-sialyltransferase, encoded by ST3GAL6; located in membrane, Golgi apparatus
10. CMP-N-acetyl-β-neuraminate + a neolactohexaosylceramide => a sialyl-(2,3)-neolactohexaosylceramide + CMP + H+ (EC 2.4.3.6; RXN-18312)
   enzyme: neolactohexaosylceramide alpha-2,3-sialyltransferase, encoded by ST3GAL6; located in membrane, Golgi apparatus
   follows step 6
11. β-D-galactosyl-1,4-N-acetyl-β-D-glucosaminyl-1,3-β-D-galactosyl-1,4-β-D-glucosylceramide + CMP-N-acetyl-β-neuraminate <=> a ganglioside LM1 + CMP (EC 2.4.99.10; 2.4.99.10-RXN)
   enzyme: neolactotetraosylceramide alpha-2,3-sialyltransferase, encoded by ST3GAL6, ST3GAL4; located in membrane, Golgi apparatus
   follows step 4
12. CMP-N-acetyl-β-neuraminate + a neolactotetraosylceramide => a ganglioside 6'-LM1 + CMP + H+ (EC 2.4.3.1; RXN-18313)
   enzyme: neolactosylceramide α-2,6-sialyltransferase, encoded by ST6GAL1; located in membrane, Golgi apparatus
   follows step 4

Genes (14): UGCG, B4GALT6, B3GNT5, B4GALT3, B4GALT4, B4GALT1, B3GNT2, B4GALT2, ST3GAL6, ST3GAL4, ST6GAL1, B3GNT4, ST8SIA2, ST8SIA3

Identifier: PWY-7841
Synonyms: neolactoglycosphingolipids biosynthesis
Pathway class: Sphingolipid Biosynthesis
Part of: superpathway of glycosphingolipids biosynthesis
Expected taxonomic range: Metazoa
